Arginine biosynthesis in Candidatus Mikella endobia

Genome GCF_900048045.1 (Gammaproteobacteria); 3 of 12 orthologous groups present.

- CarA, Carbamoylphosphate synthase small subunit (COG0505; EC 6.3.5.5): A4A67_RS00940 (WP_102134970.1, 384 aa)
- CarB, Carbamoylphosphate synthase large subunit (COG0458; EC 6.3.5.5): A4A67_RS00935 (WP_067569348.1, 1075 aa)
- ArgF, Ornithine carbamoyltransferase (COG0078; EC 2.1.3.3): A4A67_RS01450 (WP_102134974.1, 336 aa)
Not found in this genome: ArgA (COG1246), ArgJ (COG1364), ArgB (COG0548), ArgC (COG0002), ArgD (COG0160), ArgD (COG4992), ArgE (COG0624), ArgG (COG0137), ArgH (COG0165)
